S-adenosyl-L-methionine biosynthesis in Candidatus Syntropharchaeum caldarium

Class: Amino-acid biosynthesis. Proteins placed by automatic annotation (unreviewed entries).

Sub-pathway: S-adenosyl-L-methionine from L-methionine
Step 1 of 1: methionine adenosyltransferase (EC 2.5.1.6). Genes: mat (SCAL_001733, A0A1F2P7A2)
  L-methionine + ATP + H2O = S-adenosyl-L-methionine + phosphate + diphosphate [RHEA:21080]

Not placed at a step:
Member: S-inosyl-L-homocysteine hydrolase (EC 3.13.1.9). Genes: ahcY (SCAL_001735, A0A1F2P739)
  S-inosyl-L-homocysteine + H2O = L-homocysteine + inosine [RHEA:59828]
